A KEGG organism pathway
Organism: Pseudomonas multiresinivorans (Prokaryotes > Bacteria > other Gammaproteobacteria > Pseudomonas)
Genes are placed on KEGG's reference pathway by orthology. The organism may not use every step.

## Reactions
3-Fluorocatechol => 2-Fluoro-cis,cis-muconate. 3-Fluorocatechol + Oxygen <=> 2-Fluoro-cis,cis-muconate (R08114, EC 1.13.11.1). Catalysed by catechol 1,2-dioxygenase: catA (G4G71_11650), catA (G4G71_15225).
4-Fluorocatechol => 3-Fluoro-cis,cis-muconate. 4-Fluorocatechol + Oxygen <=> 3-Fluoro-cis,cis-muconate (R08115, EC 1.13.11.1). Catalysed by catechol 1,2-dioxygenase: catA.
3-Fluoro-cis,cis-muconate <=> 4-Fluoromuconolactone (R08116, EC 5.5.1.1). Catalysed by muconate cycloisomerase: G4G71_11640.

The pathway described above: Fluorobenzoate degradation - Pseudomonas multiresinivorans
KEGG pathway pmui00364
Class: Metabolism > Xenobiotics biodegradation and metabolism
